Pathway: Taurine and hypotaurine metabolism - Natronomonas salina
KEGG pathway nsal00430
Organism: Natronomonas salina (Prokaryotes > Archaea > Methanobacteriota > Natronomonas)
Projected from a reference pathway through KEGG orthologs, so not all of it need apply to this organism.
Class: Metabolism > Metabolism of other amino acids

Reactions:
  Taurine => 5-L-Glutamyl-taurine. (5-L-Glutamyl)-peptide + Taurine <=> Peptide + 5-L-Glutamyl-taurine (R01687, EC 2.3.2.2). Catalysed by gamma-glutamyltranspeptidase / glutathione hydrolase: ggt (HWV07_12070).
  L-Alanine <=> Pyruvate. L-Alanine + NAD+ + H2O <=> Pyruvate + Ammonia + NADH + H+ (R00396, EC 1.4.1.1). Catalysed by alanine dehydrogenase: HWV07_12145.
